Lipid IV(A) biosynthesis in Pseudooceanicola lipolyticus

Class: Glycolipid biosynthesis. Proteins placed by automatic annotation (unreviewed entries).

Sub-pathway: lipid IV(A) from (3R)-3-hydroxytetradecanoyl-[acyl-carrier-protein] and UDP-N-acetyl-alpha-D-glucosamine
Step 1 of 6: acyl-[acyl-carrier-protein]--UDP-N-acetylglucosamine O-acyltransferase (EC 2.3.1.129). Genes: lpxA (CVM52_21990, A0A2M8IVD4)
  a (3R)-hydroxyacyl-[ACP] + UDP-N-acetyl-alpha-D-glucosamine = a UDP-3-O-[(3R)-3-hydroxyacyl]-N-acetyl-alpha-D-glucosamine + holo-[ACP] [RHEA:67812]
Step 2 of 6: UDP-3-O-acyl-N-acetylglucosamine deacetylase (EC 3.5.1.108). Genes: lpxC (CVM52_24855, A0A2M8ITT8)
  a UDP-3-O-[(3R)-3-hydroxyacyl]-N-acetyl-alpha-D-glucosamine + H2O = a UDP-3-O-[(3R)-3-hydroxyacyl]-alpha-D-glucosamine + acetate [RHEA:67816]
